Pyruvate fermentation to lactate in Bifidobacterium scaligerum

Class: Fermentation. Proteins placed by automatic annotation (unreviewed entries).

Sub-pathway: (S)-lactate from pyruvate
Step 1 of 1: L-lactate dehydrogenase (EC 1.1.1.27). Genes: ldh (CUU80_07415, A0A2M9HPP9), ldh (CUU80_00110, A0A2M9HRZ8), ldh (CUU80_02700, A0A2M9HTB8)
  (S)-lactate + NAD(+) = pyruvate + NADH + H(+) [RHEA:23444]
